Asparagine biosynthesis III

Organism: Arabidopsis halleri
Source: Plant Reactome R-AHA-1119354; GO: L-asparagine biosynthetic process (GO:0070981)

Inferred computationally, by protein orthology, from the curated rice pathway; names of forms and residue numbers follow that pathway's proteins.

Parent pathway: Amino acid biosynthesis

Steps (the source gives no order):

1. Formation of L-Asn catalyzed by asparagine synthase
L-Gln + L-Asp + ATP + H2O -> PPi + L-Glu + L-Asn + AMP
Compartment: cytosol
Catalysed by: Homologues of asparagine synthetase, asparagine synthase (glutamine-hydrolyzing) activity (EC 6.3.5.4)
Where:
  L-Gln = L-glutamine zwitterion
  L-Asp = L-aspartate(1-)
  L-Glu = L-glutamate(1-)
  L-Asn = L-asparagine zwitterion
  Homologues of asparagine synthetase = any of g10488, g07466
Follows, from another pathway: Aspartate aminotransferase (in Aspartate biosynthesis I)

2. Aspartate--ammonia ligase
L-Asp + NH3 + ATP -> PPi + L-Asn + AMP
Compartment: cytosol
Catalysed by: Homologues of asparagine synthetase, aspartate-ammonia ligase activity (EC 6.3.1.1)

Participating genes (2): g07466, g10488